CTP biosynthesis via salvage pathway in Sneathia vaginalis

Class: Pyrimidine metabolism. Proteins placed by automatic annotation (unreviewed entries).

Sub-pathway: CTP from cytidine
Step 1 of 3: uridine/cytidine kinase (EC 2.7.1.48). Genes: udk (VC03_01885, A0A0E3UTN0)
  uridine + ATP = UMP + ADP + H(+) [RHEA:16825]
  cytidine + ATP = CMP + ADP + H(+) [RHEA:24674]
